# DNA damage response > DNA repair polymerase activities > DNA polymerase zeta heterodimer

Organism: Daucus carota
Source: MapMan bin assignment (PLAZA 5.0)

DNA damage response > DNA repair polymerase activities > DNA polymerase zeta heterodimer > catalytic subunit REV3 (1):
DCAR_001814

Identifier: 14.2.6
Parent bin: DNA damage response > DNA repair polymerase activities
Child terms with annotated genes: DNA damage response > DNA repair polymerase activities > DNA polymerase zeta heterodimer > catalytic subunit REV3 (1)
